One subsystem of Zebrafish-GEM, a genome-scale metabolic model of Danio rerio, version 2.1.0: 572 reactions and 41 genes (part 4 of 4).

428. oxidation of acetaminophen to 3-OH-acetaminophen in hepatocytes, EC 1.14.13.-
   H+ + NADPH + O2 + acetaminophen/paracetamol -> H2O + NADP+ + 3-hydroxy-acetaminophen  (endoplasmic reticulum)
   Genes: cyp2y3
   Evidence: PMID 27147854, 11095574

429. excretion of 4-beta-OH-gliclazide into bile
   ATP [cytosol] + H2O [cytosol] + 4-beta-OH-gliclazide [cytosol] -> ADP [cytosol] + H+ [cytosol] + Pi [cytosol] + 4-beta-OH-gliclazide [extracellular]
   Evidence: PMID 1794262

430. excretion of 4-beta-OH-gliclazide into hepatic vein
   4-beta-OH-gliclazide [cytosol] <-> 4-beta-OH-gliclazide [extracellular]
   Evidence: PMID 8825191

431. oxidation of gliclazide to 4-beta-OH-gliclazide in hepatocytes
   H+ + NADPH + O2 + Gliclazide -> H2O + NADP+ + 4-beta-OH-gliclazide  (endoplasmic reticulum)
   Evidence: PMID 18204476, 1794262, 17517049, 8825191, 3984386

432. 4BHGLZitr
   4-beta-OH-gliclazide [endoplasmic reticulum] <-> 4-beta-OH-gliclazide [cytosol]

433. efflux of 4-OH-midazolam-glucuronide into hepatic vein
   4-OH-midazolam-glucuronide [cytosol] <-> 4-OH-midazolam-glucuronide [extracellular]
   Evidence: PMID 18256203, 7199324

434. glucuronidation of 4-OH-midazolam in enterocytes, EC 2.4.1.17
   UDP-glucuronate + 4-OH-midazolam -> H+ + UDP + 4-OH-midazolam-glucuronide  (endoplasmic reticulum)
   Genes: ugt2b3 or ugt1a7
   Evidence: PMID 8689807, 3196361, 8185679, 18256203, 17998299

435. 4HMDGLUCitr
   4-OH-midazolam-glucuronide [endoplasmic reticulum] <-> 4-OH-midazolam-glucuronide [cytosol]

436. oxidation of midazolam to 4-OH-midazolam in hepatocytes, EC 1.14.13.-, 1.14.14.1
   H+ + NADPH + O2 + Midazolam -> H2O + NADP+ + 4-OH-midazolam  (endoplasmic reticulum)
   Genes: cyp3a65
   Evidence: PMID 8689807, 3196361, 8185679, 18256203, 17635335

437. 4OHMDZitr
   4-OH-midazolam [endoplasmic reticulum] <-> 4-OH-midazolam [cytosol]

438. efflux of 4-OH-midazolam into hepatic vein
   4-OH-midazolam [cytosol] <-> 4-OH-midazolam [extracellular]
   Evidence: PMID 18256203, 7199324

439. excretion of 6-alpha-OH-gliclazide into bile
   ATP [cytosol] + H2O [cytosol] + 6-alpha-OH-gliclazide [cytosol] -> ADP [cytosol] + H+ [cytosol] + Pi [cytosol] + 6-alpha-OH-gliclazide [extracellular]
   Evidence: PMID 1794262

440. excretion of 6-alpha-OH-gliclazide into hepatic vein
   6-alpha-OH-gliclazide [cytosol] <-> 6-alpha-OH-gliclazide [extracellular]
   Evidence: PMID 8825191

441. oxidation of gliclazide to 6-alpha-OH-gliclazide in hepatocytes
   H+ + NADPH + O2 + Gliclazide -> H2O + NADP+ + 6-alpha-OH-gliclazide  (endoplasmic reticulum)
   Evidence: PMID 18204476, 1794262, 17517049, 8825191, 3984386

442. 6AHGLZitr
   6-alpha-OH-gliclazide [endoplasmic reticulum] <-> 6-alpha-OH-gliclazide [cytosol]

443. excretion of 6-beta-OH-gliclazide into bile
   ATP [cytosol] + H2O [cytosol] + 6-beta-OH-gliclazide [cytosol] -> ADP [cytosol] + H+ [cytosol] + Pi [cytosol] + 6-beta-OH-gliclazide [extracellular]
   Evidence: PMID 1794262

444. excretion of 6-beta-OH-gliclazide into hepatic vein
   6-beta-OH-gliclazide [cytosol] <-> 6-beta-OH-gliclazide [extracellular]
   Evidence: PMID 8825191

445. excretion of 6-beta-OH-gliclazide-glucuronide into bile
   ATP [cytosol] + H2O [cytosol] + 6-beta-OH-gliclazide-glucuronide [cytosol] -> ADP [cytosol] + H+ [cytosol] + Pi [cytosol] + 6-beta-OH-gliclazide-glucuronide [extracellular]
   Evidence: PMID 1794262

446. excretion of 6-beta-OH-gliclazide-glucuronide into hepatic vein
   6-beta-OH-gliclazide-glucuronide [cytosol] <-> 6-beta-OH-gliclazide-glucuronide [extracellular]
   Evidence: PMID 8825191

447. glucuronidation of 6-beta-OH-gliclazide-glucuronide in hepatocytes
   UDP-glucuronate + 6-beta-OH-gliclazide -> H+ + UDP + 6-beta-OH-gliclazide-glucuronide  (endoplasmic reticulum)
   Evidence: PMID 3984386

448. 6BHGLZGLCitr
   6-beta-OH-gliclazide-glucuronide [endoplasmic reticulum] <-> 6-beta-OH-gliclazide-glucuronide [cytosol]

449. oxidation of gliclazide to 6-beta-OH-gliclazide in hepatocytes, EC 1.14.13.-, 1.14.14.1
   H+ + NADPH + O2 + Gliclazide -> H2O + NADP+ + 6-beta-OH-gliclazide  (endoplasmic reticulum)
   Genes: cyp2y3
   Evidence: PMID 18204476, 1794262, 17517049, 8825191, 3984386

450. 6BHGLZitr
   6-beta-OH-gliclazide [endoplasmic reticulum] <-> 6-beta-OH-gliclazide [cytosol]

451. excretion of 7-alpha-OH-gliclazide into bile
   ATP [cytosol] + H2O [cytosol] + 7-alpha-OH-gliclazide [cytosol] -> ADP [cytosol] + H+ [cytosol] + Pi [cytosol] + 7-alpha-OH-gliclazide [extracellular]
   Evidence: PMID 1794262

452. excretion of 7-alpha-OH-gliclazide into hepatic vein
   7-alpha-OH-gliclazide [cytosol] <-> 7-alpha-OH-gliclazide [extracellular]
   Evidence: PMID 8825191

453. oxidation of gliclazide to 7-alpha-OH-gliclazide in hepatocytes
   H+ + NADPH + O2 + Gliclazide -> H2O + NADP+ + 7-alpha-OH-gliclazide  (endoplasmic reticulum)
   Evidence: PMID 18204476, 1794262, 17517049, 8825191, 3984386

454. 7AHGLZitr
   7-alpha-OH-gliclazide [endoplasmic reticulum] <-> 7-alpha-OH-gliclazide [cytosol]

455. excretion of 7-beta-OH-gliclazide into bile
   ATP [cytosol] + H2O [cytosol] + 7-beta-OH-gliclazide [cytosol] -> ADP [cytosol] + H+ [cytosol] + Pi [cytosol] + 7-beta-OH-gliclazide [extracellular]
   Evidence: PMID 1794262

456. excretion of 7-beta-OH-gliclazide into hepatic vein
   7-beta-OH-gliclazide [cytosol] <-> 7-beta-OH-gliclazide [extracellular]
   Evidence: PMID 8825191

457. excretion of 7-beta-OH-gliclazide-glucuronide into bile
   ATP [cytosol] + H2O [cytosol] + 7-beta-OH-gliclazide-glucuronide [cytosol] -> ADP [cytosol] + H+ [cytosol] + Pi [cytosol] + 7-beta-OH-gliclazide-glucuronide [extracellular]
   Evidence: PMID 1794262

458. excretion of 7-beta-OH-gliclazide-glucuronide into hepatic vein
   7-beta-OH-gliclazide-glucuronide [cytosol] <-> 7-beta-OH-gliclazide-glucuronide [extracellular]
   Evidence: PMID 8825191

459. glucuronidation of 7-beta-OH-gliclazide-glucuronide in hepatocytes
   UDP-glucuronate + 7-beta-OH-gliclazide -> H+ + UDP + 7-beta-OH-gliclazide-glucuronide  (endoplasmic reticulum)
   Evidence: PMID 3984386

460. 7BHGLZGLCitr
   7-beta-OH-gliclazide-glucuronide [endoplasmic reticulum] <-> 7-beta-OH-gliclazide-glucuronide [cytosol]

461. oxidation of gliclazide to 7-beta-OH-gliclazide in hepatocytes, EC 1.14.13.-, 1.14.14.1
   H+ + NADPH + O2 + Gliclazide -> H2O + NADP+ + 7-beta-OH-gliclazide  (endoplasmic reticulum)
   Genes: cyp2y3
   Evidence: PMID 18204476, 1794262, 17517049, 8825191, 3984386

462. 7BHGLZitr
   7-beta-OH-gliclazide [endoplasmic reticulum] <-> 7-beta-OH-gliclazide [cytosol]

463. efflux of acetaminophen by P-gp from the enterocytes into lumen, EC 7.6.2.2
   ATP [cytosol] + H2O [cytosol] + acetaminophen/paracetamol [cytosol] -> ADP [cytosol] + H+ [cytosol] + Pi [cytosol] + acetaminophen/paracetamol [extracellular]
   Genes: abcb4
   Evidence: PMID 16930294, 20955690

464. uptake of acetaminophen by enterocytes
   acetaminophen/paracetamol [extracellular] <-> acetaminophen/paracetamol [cytosol]
   Evidence: PMID 8165189, 34689

465. ACMPitr
   acetaminophen/paracetamol [cytosol] <-> acetaminophen/paracetamol [endoplasmic reticulum]

466. glucuronidation of acetaminophen in hepatocytes, EC 2.4.1.17
   UDP-glucuronate + acetaminophen/paracetamol -> H+ + UDP + Acetaminophen glucuronide  (endoplasmic reticulum)
   Genes: ugt1a7 or ugt1ab
   Evidence: PMID 11714888, 11215692

467. ACMPGLUitr
   Acetaminophen glucuronide [endoplasmic reticulum] <-> Acetaminophen glucuronide [cytosol]

468. efflux of acetaminophen-glucuronide-conjugate from enterocytes into portal blood
   ATP [cytosol] + H2O [cytosol] + Acetaminophen glucuronide [cytosol] -> ADP [cytosol] + H+ [cytosol] + Pi [cytosol] + Acetaminophen glucuronide [extracellular]
   Genes: abcc3
   Note: https://link.springer.com/chapter/10.1007/978-1-4419-0840-7_2

469. uptake of acetaminophen-glucuronide-conjugate by the hepatocytes
   ATP [cytosol] + H2O [cytosol] + Acetaminophen glucuronide [extracellular] -> ADP [cytosol] + H+ [cytosol] + Pi [cytosol] + Acetaminophen glucuronide [cytosol]
   Genes: abcc3
   Note: https://link.springer.com/chapter/10.1007/978-1-4419-0840-7_2

470. NAPQIhr
   H+ + NADPH + O2 + acetaminophen/paracetamol -> 2 H2O + NADP+ + NAPQI  (endoplasmic reticulum)

471. TMACMPhr
   5 H+ + 6 NADPH + O2 + PAPS + SAM + NAPQI -> 5 H2O + 6 NADP+ + PAP + SAH + thiomethyl-conjugate-acetaminophen  (endoplasmic reticulum)

472. glucuronidation of thiomethyl-acetaminophen conjugate in hepatocytes
   UDP-glucuronate + thiomethyl-conjugate-acetaminophen -> H+ + UDP + glucuronide-thiomethyl-acetaminophen conjugate  (endoplasmic reticulum)
   Evidence: PMID 1026559

473. formation of thiomethyl-sulphoxide-conjugate of acetaminophen in hepatocytes
   H+ + NADPH + O2 + thiomethyl-conjugate-acetaminophen -> H2O + NADP+ + thiomethyl-sulphoxide-conjugate-acetaminophen  (endoplasmic reticulum)
   Evidence: PMID 11215692

474. glucuronidation of thiomethyl-sulphoxide-conjugate of acetaminophen in hepatocytes
   UDP-glucuronate + thiomethyl-sulphoxide-conjugate-acetaminophen -> H+ + UDP + thiomethyl-sulphoxide-acetaminophen-glucuronide  (endoplasmic reticulum)
   Evidence: PMID 1026559

475. THSACMPitr
   thiomethyl-sulphoxide-conjugate-acetaminophen [endoplasmic reticulum] <-> thiomethyl-sulphoxide-conjugate-acetaminophen [cytosol]

476. TMACMPitr
   thiomethyl-conjugate-acetaminophen [endoplasmic reticulum] <-> thiomethyl-conjugate-acetaminophen [cytosol]

477. uptake of acetaminophen by the hepatocytes
   ATP [cytosol] + H2O [cytosol] + acetaminophen/paracetamol [extracellular] -> ADP [cytosol] + H+ [cytosol] + Pi [cytosol] + acetaminophen/paracetamol [cytosol]
   Genes: abcc3
   Note: https://link.springer.com/chapter/10.1007/978-1-4419-0840-7_2

478. uptake of acetaminophen-glutathione-conjugate into the enterocytes
   acetaminophen-glutathione-conjugate [extracellular] <-> acetaminophen-glutathione-conjugate [cytosol]
   Evidence: PMID 533560

479. efflux of acetaminophen-glutathione-conjugate from enterocytes into portal blood
   ATP [cytosol] + H2O [cytosol] + acetaminophen-glutathione-conjugate [cytosol] -> ADP [cytosol] + H+ [cytosol] + Pi [cytosol] + acetaminophen-glutathione-conjugate [extracellular]
   Genes: abcc3
   Note: https://link.springer.com/chapter/10.1007/978-1-4419-0840-7_2

480. uptake of acetaminophen-glutathione-conjugate by the hepatocytes
   ATP [cytosol] + H2O [cytosol] + acetaminophen-glutathione-conjugate [extracellular] -> ADP [cytosol] + H+ [cytosol] + Pi [cytosol] + acetaminophen-glutathione-conjugate [cytosol]
   Genes: abcc3
   Note: https://link.springer.com/chapter/10.1007/978-1-4419-0840-7_2

481. ACMPGLUTitr
   acetaminophen-glutathione-conjugate [cytosol] <-> acetaminophen-glutathione-conjugate [endoplasmic reticulum]

482. ACMPGLUTTRsc
   2 H2O + acetaminophen-glutathione-conjugate -> glutamate + glycine + cysteine-conjugate-acetaminophen  (endoplasmic reticulum)

483. GLYitr
   glycine [endoplasmic reticulum] <-> glycine [cytosol]

484. CYSACMPitr
   cysteine-conjugate-acetaminophen [endoplasmic reticulum] <-> cysteine-conjugate-acetaminophen [cytosol]

485. acetylation of cysteine-conjugate-acetaminophen in hepatocytes
   acetyl-CoA + cysteine-conjugate-acetaminophen -> CoA + H+ + acetaminophen-mercapturate-conjugate/N-acetyl-cysteine-acetaminophen  (cytosol)
   Evidence: PMID 11215692

486. ATP binding cassette subfamily C
   ATP [cytosol] + H2O [cytosol] + acetaminophen-mercapturate-conjugate/N-acetyl-cysteine-acetaminophen [cytosol] -> ADP [cytosol] + H+ [cytosol] + Pi [cytosol] + acetaminophen-mercapturate-conjugate/N-acetyl-cysteine-acetaminophen [extracellular]
   Genes: abcc3
   Note: https://link.springer.com/chapter/10.1007/978-1-4419-0840-7_2

487. uptake of acetaminophen-mercapturate-conjugate by the hepatocytes
   ATP [cytosol] + H2O [cytosol] + acetaminophen-mercapturate-conjugate/N-acetyl-cysteine-acetaminophen [extracellular] -> ADP [cytosol] + H+ [cytosol] + Pi [cytosol] + acetaminophen-mercapturate-conjugate/N-acetyl-cysteine-acetaminophen [cytosol]
   Genes: abcc3
   Note: https://link.springer.com/chapter/10.1007/978-1-4419-0840-7_2

488. efflux of cysteine-conjugate-acetaminophen into hepatic vein
   ATP [cytosol] + H2O [cytosol] + cysteine-conjugate-acetaminophen [cytosol] -> ADP [cytosol] + H+ [cytosol] + Pi [cytosol] + cysteine-conjugate-acetaminophen [extracellular]
   Evidence: PMID 1026559, 11215692

489. alternative pathway for formation of AM19 from AM1 in hepatocytes, EC 1.14.13.-, 1.14.14.1
   H+ + NADPH + O2 + AM1 (cyclosporine) -> H2O + NADP+ + AM19 (cyclosporine)  (endoplasmic reticulum)
   Genes: cyp3a65
   Evidence: PMID 8595701

490. AM19CSitr
   AM19 (cyclosporine) [endoplasmic reticulum] <-> AM19 (cyclosporine) [cytosol]

491. efflux of AM19-cyclosporine into bile
   ATP [cytosol] + H2O [cytosol] + AM19 (cyclosporine) [cytosol] -> ADP [cytosol] + H+ [cytosol] + Pi [cytosol] + AM19 (cyclosporine) [extracellular]
   Evidence: PMID 8361996, 8595701, 3276417, 1788988
   Note: https://link.springer.com/chapter/10.1007/978-1-4419-0840-7_2

492. efflux of AM19-cyclosporine into hepatic vein
   AM19 (cyclosporine) [cytosol] <-> AM19 (cyclosporine) [extracellular]
   Evidence: PMID 8361996, 8595701, 3276417, 1788988
   Note: https://link.springer.com/chapter/10.1007/978-1-4419-0840-7_2

493. oxidation of AM9 to AM19 (cyclosporine) in hepatocytes
   H+ + NADPH + O2 + AM9 (cyclosporine) -> H2O + NADP+ + AM19 (cyclosporine)  (endoplasmic reticulum)
   Evidence: PMID 8361996, 2568911, 10503812

494. demethylation of AM1A to AM1A4N in hepatocytes
   H+ + SAH + AM1A (cyclosporine) -> SAM + AM1A4N (cyclosporine)  (cytosol)
   Evidence: PMID 8361996, 2568911, 10503812

495. efflux of AM1A4N-cyclosporine into bile
   ATP [cytosol] + H2O [cytosol] + AM1A4N (cyclosporine) [cytosol] -> ADP [cytosol] + H+ [cytosol] + Pi [cytosol] + AM1A4N (cyclosporine) [extracellular]
   Evidence: PMID 1788988, 8361996, 8595701, 3276417
   Note: https://link.springer.com/chapter/10.1007/978-1-4419-0840-7_2

496. oxidation of AM1c to AM1Ac in hepatocytes (alternative mechanism)
   O2 + AM1c (cyclosporine) -> H+ + H2O + AM1Ac (cyclosporine)  (endoplasmic reticulum)
   Evidence: PMID 8595701, 8361996

497. formation of AM1A-cyclosporine in hepatocytes
   NADPH + O2 + AM1AL (cyclosporine) -> H2O + NADP+ + AM1A (cyclosporine)  (endoplasmic reticulum)
   Evidence: PMID 8361996, 2568911, 10503812

498. AM1ACSitr
   AM1A (cyclosporine) [endoplasmic reticulum] <-> AM1A (cyclosporine) [cytosol]

499. efflux of AM1A-cyclosporine into bile
   ATP [cytosol] + H2O [cytosol] + AM1A (cyclosporine) [cytosol] -> ADP [cytosol] + H+ [cytosol] + Pi [cytosol] + AM1A (cyclosporine) [extracellular]
   Evidence: PMID 8361996, 8595701, 3276417, 1788988
   Note: https://link.springer.com/chapter/10.1007/978-1-4419-0840-7_2

500. efflux of AM1A (cyclosporine) into portal blood
   AM1A (cyclosporine) [cytosol] <-> AM1A (cyclosporine) [extracellular]
   Evidence: PMID 8849485, 1389941, 8361996, 8595701

501. formation of AM1AL-cyclosporine in hepatocytes
   NADP+ + AM1 (cyclosporine) -> H+ + NADPH + AM1AL (cyclosporine)  (cytosol)
   Evidence: PMID 8361996, 2568911, 10503812

502. efflux of AM1AL-cyclosporine into bile
   ATP [cytosol] + H2O [cytosol] + AM1AL (cyclosporine) [cytosol] -> ADP [cytosol] + H+ [cytosol] + Pi [cytosol] + AM1AL (cyclosporine) [extracellular]
   Evidence: PMID 1788988, 8361996, 8595701, 3276417
   Note: https://link.springer.com/chapter/10.1007/978-1-4419-0840-7_2

503. efflux of AM1AL (cyclosporine) into portal blood
   AM1AL (cyclosporine) [cytosol] <-> AM1AL (cyclosporine) [extracellular]
   Evidence: PMID 8849485, 1389941, 8361996, 8595701

504. AM1ALCSitr
   AM1AL (cyclosporine) [cytosol] <-> AM1AL (cyclosporine) [endoplasmic reticulum]

505. demethylation of AM1c9 to AM1c4N9 in hepatocytes (alternative mechanism)
   H+ + SAH + AM1c9 (cyclosporine) -> SAM + AM1c4N9 (cyclosporine)  (cytosol)
   Evidence: PMID 8595701, 8361996

506. efflux of AM1c4N9-cyclosporine into bile
   ATP [cytosol] + H2O [cytosol] + AM1c4N9 (cyclosporine) [cytosol] -> ADP [cytosol] + H+ [cytosol] + Pi [cytosol] + AM1c4N9 (cyclosporine) [extracellular]
   Evidence: PMID 1788988, 8361996, 8595701, 3276417
   Note: https://link.springer.com/chapter/10.1007/978-1-4419-0840-7_2

507. oxidation of AM1c to AM1c9 in hepatocytes (alternative mechanism)
   H+ + NADPH + O2 + AM1c (cyclosporine) -> H2O + NADP+ + AM1c9 (cyclosporine)  (endoplasmic reticulum)
   Evidence: PMID 8595701, 8361996

508. AM1C9CSitr
   AM1c9 (cyclosporine) [endoplasmic reticulum] <-> AM1c9 (cyclosporine) [cytosol]

509. efflux of AM1c9-cyclosporine into bile
   ATP [cytosol] + H2O [cytosol] + AM1c9 (cyclosporine) [cytosol] -> ADP [cytosol] + H+ [cytosol] + Pi [cytosol] + AM1c9 (cyclosporine) [extracellular]
   Evidence: PMID 8361996, 8595701, 3276417, 1788988
   Note: https://link.springer.com/chapter/10.1007/978-1-4419-0840-7_2

510. efflux of AM1c9-cyclosporine into hepatic vein
   AM1c9 (cyclosporine) [cytosol] <-> AM1c9 (cyclosporine) [extracellular]
   Evidence: PMID 8361996, 8595701, 3276417, 1788988
   Note: https://link.springer.com/chapter/10.1007/978-1-4419-0840-7_2

511. oxidation of cyclosporine to AM1c in hepatocytes
   H+ + NADPH + O2 + cyclosporine -> H2O + NADP+ + AM1c (cyclosporine)  (endoplasmic reticulum)
   Evidence: PMID 8361996, 2568911, 10503812

512. glucuronidation of AM1c in hepatocytes
   UDP-glucuronate + AM1c (cyclosporine) -> H+ + UDP + AM1c-glucuronide (cyclosporine)  (endoplasmic reticulum)
   Evidence: PMID 8361996

513. AM1CCSitr
   AM1c (cyclosporine) [endoplasmic reticulum] <-> AM1c (cyclosporine) [cytosol]

514. efflux of AM1c-cyclosporine into bile
   ATP [cytosol] + H2O [cytosol] + AM1c (cyclosporine) [cytosol] -> ADP [cytosol] + H+ [cytosol] + Pi [cytosol] + AM1c (cyclosporine) [extracellular]
   Evidence: PMID 8361996, 8595701, 3276417, 1788988
   Note: https://link.springer.com/chapter/10.1007/978-1-4419-0840-7_2

515. efflux of AM1c-cyclosporine into hepatic vein
   AM1c (cyclosporine) [cytosol] <-> AM1c (cyclosporine) [extracellular]
   Evidence: PMID 8361996, 8595701, 3276417, 1788988
   Note: https://link.springer.com/chapter/10.1007/978-1-4419-0840-7_2

516. oxidation of cyclosporine to AM1 in hepatocytes, EC 1.14.13.-, 1.14.14.1
   H+ + NADPH + O2 + cyclosporine -> H2O + NADP+ + AM1 (cyclosporine)  (endoplasmic reticulum)
   Genes: cyp3a65
   Evidence: PMID 8361996, 2568911, 10503812

517. AM1CSAitr
   AM1 (cyclosporine) [endoplasmic reticulum] <-> AM1 (cyclosporine) [cytosol]

518. efflux of AM1 (cyclosporine) into portal blood
   AM1 (cyclosporine) [cytosol] <-> AM1 (cyclosporine) [extracellular]
   Evidence: PMID 8849485, 1389941, 8361996, 8595701

519. efflux of AM1-cyclosporine into bile
   ATP [cytosol] + H2O [cytosol] + AM1 (cyclosporine) [cytosol] -> ADP [cytosol] + H+ [cytosol] + Pi [cytosol] + AM1 (cyclosporine) [extracellular]
   Evidence: PMID 8361996, 8595701, 3276417, 1788988
   Note: https://link.springer.com/chapter/10.1007/978-1-4419-0840-7_2

520. demethylation of AM9 to AM4N9 in hepatocytes
   H+ + SAH + AM9 (cyclosporine) -> SAM + AM4N9 (cyclosporine)  (cytosol)
   Evidence: PMID 8361996, 2568911, 10503812

521. efflux of AM4N9-cyclosporine into hepatic vein
   AM4N9 (cyclosporine) [cytosol] <-> AM4N9 (cyclosporine) [extracellular]
   Evidence: PMID 8361996, 8595701, 3276417, 1788988
   Note: https://link.springer.com/chapter/10.1007/978-1-4419-0840-7_2

522. efflux of AM4N9-cyclosporine into bile
   ATP [cytosol] + H2O [cytosol] + AM4N9 (cyclosporine) [cytosol] -> ADP [cytosol] + H+ [cytosol] + Pi [cytosol] + AM4N9 (cyclosporine) [extracellular]
   Evidence: PMID 8361996, 8595701, 3276417, 1788988
   Note: https://link.springer.com/chapter/10.1007/978-1-4419-0840-7_2

523. AM4N9CSitr
   AM4N9 (cyclosporine) [endoplasmic reticulum] <-> AM4N9 (cyclosporine) [cytosol]

524. oxidation of AM4N to AM4N9 in hepatocytes
   H+ + NADPH + O2 + AM4N (cyclosporine) -> H2O + NADP+ + AM4N9 (cyclosporine)  (endoplasmic reticulum)
   Evidence: PMID 8361996, 2568911, 10503812

525. demethylation of cyclosporine to AM4N in hepatocytes
   H+ + SAH + cyclosporine -> SAM + AM4N (cyclosporine)  (cytosol)
   Evidence: PMID 8361996, 2568911, 10503812

526. efflux of AM4N-cyclosporine into bile
   ATP [cytosol] + H2O [cytosol] + AM4N (cyclosporine) [cytosol] -> ADP [cytosol] + H+ [cytosol] + Pi [cytosol] + AM4N (cyclosporine) [extracellular]
   Evidence: PMID 8361996, 8595701, 3276417, 1788988
   Note: https://link.springer.com/chapter/10.1007/978-1-4419-0840-7_2

527. efflux of AM4N (cyclosporine) into portal blood
   AM4N (cyclosporine) [cytosol] <-> AM4N (cyclosporine) [extracellular]
   Evidence: PMID 8849485, 1389941, 8361996, 8595701

528. AM4NCSitr
   AM4N (cyclosporine) [cytosol] <-> AM4N (cyclosporine) [endoplasmic reticulum]

529. oxidation of cyclosporine to AM9 in hepatocytes, EC 1.14.13.-, 1.14.14.1
   H+ + NADPH + O2 + cyclosporine -> H2O + NADP+ + AM9 (cyclosporine)  (endoplasmic reticulum)
   Genes: cyp3a65
   Evidence: PMID 8361996, 2568911, 10503812

530. AM9CSAitr
   AM9 (cyclosporine) [endoplasmic reticulum] <-> AM9 (cyclosporine) [cytosol]

531. efflux of AM9-cyclosporine into bile
   ATP [cytosol] + H2O [cytosol] + AM9 (cyclosporine) [cytosol] -> ADP [cytosol] + H+ [cytosol] + Pi [cytosol] + AM9 (cyclosporine) [extracellular]
   Evidence: PMID 8361996, 8595701, 3276417, 1788988
   Note: https://link.springer.com/chapter/10.1007/978-1-4419-0840-7_2

532. efflux of AM9 (cyclosporine) into portal blood
   AM9 (cyclosporine) [cytosol] <-> AM9 (cyclosporine) [extracellular]
   Evidence: PMID 8849485, 1389941, 8361996, 8595701

533. excretion of carboxy-gliclazide into bile
   ATP [cytosol] + H2O [cytosol] + carboxy-gliclazide [cytosol] -> ADP [cytosol] + H+ [cytosol] + Pi [cytosol] + carboxy-gliclazide [extracellular]
   Evidence: PMID 1794262

534. excretion of carboxy-gliclazide into hepatic vein
   carboxy-gliclazide [cytosol] <-> carboxy-gliclazide [extracellular]
   Evidence: PMID 8825191

535. oxidation of methyl-hydroxy-gliclazide to carboxy-gliclazide in hepatocytes
   O2 + Methyl-hydroxy-gliclazide -> H+ + H2O + carboxy-gliclazide  (endoplasmic reticulum)
   Evidence: PMID 18204476, 1794262, 17517049, 8825191, 3984386

536. CRGLZitr
   carboxy-gliclazide [endoplasmic reticulum] <-> carboxy-gliclazide [cytosol]

537. uptake of cyclosporine by the enterocytes
   cyclosporine [extracellular] <-> cyclosporine [cytosol]
   Evidence: PMID 1540489

538. efflux of cyclosporine by P-gp from the enterocytes into lumen, EC 7.6.2.2
   ATP [cytosol] + H2O [cytosol] + cyclosporine [cytosol] -> ADP [cytosol] + H+ [cytosol] + Pi [cytosol] + cyclosporine [extracellular]
   Genes: abcb4
   Evidence: PMID 20103563

539. CSAitr
   cyclosporine [cytosol] <-> cyclosporine [endoplasmic reticulum]

540. excretion of dehydro-gliclazide into bile
   ATP [cytosol] + H2O [cytosol] + dehydro-gliclazide [cytosol] -> ADP [cytosol] + H+ [cytosol] + Pi [cytosol] + dehydro-gliclazide [extracellular]
   Evidence: PMID 1794262

541. excretion of dehydro-gliclazide into hepatic vein
   dehydro-gliclazide [cytosol] <-> dehydro-gliclazide [extracellular]
   Evidence: PMID 8825191

542. dehydrogenation of gliclazide to dehydro-gliclazide in hepatocytes
   NADP+ + Gliclazide -> H+ + NADPH + dehydro-gliclazide  (cytosol)
   Evidence: PMID 8825191

543. formation of epoxy derivative of tacrolimus in hepatocytes
   3 H+ + O2 + 3 SAH + Tacrolimus -> 3 SAM + 31-O-Desmethyl,19-Hydroxy,37, 39-Epoxy-tacrolimus  (endoplasmic reticulum)
   Evidence: PMID 12190331, 7536652, 17965516, 16501005

544. excretion of gliclazide into bile
   ATP [cytosol] + H2O [cytosol] + Gliclazide [cytosol] -> ADP [cytosol] + H+ [cytosol] + Pi [cytosol] + Gliclazide [extracellular]
   Evidence: PMID 1794262

545. uptake of gliclazide into enterocytes
   Gliclazide [extracellular] <-> Gliclazide [cytosol]
   Evidence: PMID 18844675, 1794262

546. GLZitr
   Gliclazide [cytosol] <-> Gliclazide [endoplasmic reticulum]

547. oxidation of gliclazide to methyl-hydroxy-gliclazide in hepatocytes, EC 1.14.13.-, 1.14.14.1
   H+ + NADPH + O2 + Gliclazide -> H2O + NADP+ + Methyl-hydroxy-gliclazide  (endoplasmic reticulum)
   Genes: cyp2y3
   Evidence: PMID 18204476, 1794262, 17517049, 8825191, 3984386

548. MHGLZitr
   Methyl-hydroxy-gliclazide [endoplasmic reticulum] <-> Methyl-hydroxy-gliclazide [cytosol]

549. excretion of Methyl-hydroxy-gliclazide into bile
   ATP [cytosol] + H2O [cytosol] + Methyl-hydroxy-gliclazide [cytosol] -> ADP [cytosol] + H+ [cytosol] + Pi [cytosol] + Methyl-hydroxy-gliclazide [extracellular]
   Evidence: PMID 1794262

550. excretion of Methyl-hydroxy-gliclazide into hepatic vein
   Methyl-hydroxy-gliclazide [cytosol] <-> Methyl-hydroxy-gliclazide [extracellular]
   Evidence: PMID 8825191

551. reconversion of open acid form to lactone form of lovastatin
   ATP + lovastatin-hydroxyacid form -> AMP + PPi + lovastatin lactone form  (cytosol)
   Evidence: PMID 11560866, 7905377, 11950779

552. conversion of pro-durg lovastatin to active hydroxyacid form in hepatocytes, EC 3.1.1.2
   H2O + lovastatin lactone form -> H+ + lovastatin-hydroxyacid form  (cytosol)
   Genes: pon3.1
   Evidence: PMID 9929499, 15772423, 1929403

553. efflux of lovastatin acid by P-gp from the enterocytes into lumen, EC 7.6.2.2
   ATP [cytosol] + H2O [cytosol] + lovastatin-hydroxyacid form [cytosol] -> ADP [cytosol] + H+ [cytosol] + Pi [cytosol] + lovastatin-hydroxyacid form [extracellular]
   Genes: abcb4
   Evidence: PMID 20103563

554. LVSTACIDitr
   lovastatin-hydroxyacid form [cytosol] <-> lovastatin-hydroxyacid form [endoplasmic reticulum]

555. cytochrome P450, EC 1.14.13.-, 1.14.14.1
   H+ + NADPH + O2 + lovastatin-hydroxyacid form -> H2O + NADP+ + 6'-beta-hydroxy-lovastatin-acid form  (endoplasmic reticulum)
   Genes: cyp3a65 or cyp2y3
   Evidence: PMID 15998357

556. cytochrome P450, EC 1.14.13.-, 1.14.14.1
   H+ + NADPH + O2 + lovastatin-hydroxyacid form -> 2 H2O + NADP+ + 6'-exomethylene-lovastatin-acid form  (endoplasmic reticulum)
   Genes: cyp3a65 or cyp2y3
   Evidence: PMID 15998357

557. efflux of lovastatin lactone by P-gp from the enterocytes into lumen, EC 7.6.2.2
   ATP [cytosol] + H2O [cytosol] + lovastatin lactone form [cytosol] -> ADP [cytosol] + H+ [cytosol] + Pi [cytosol] + lovastatin lactone form [extracellular]
   Genes: abcb4
   Evidence: PMID 20103563

558. uptake of lovastatin by enterocytes
   lovastatin lactone form [extracellular] <-> lovastatin lactone form [cytosol]
   Evidence: PMID 16714062

559. LVSTitr
   lovastatin lactone form [cytosol] <-> lovastatin lactone form [endoplasmic reticulum]

560. oxidation of lovastatin to 3-hydroxy-lovastatin in hepatocytes, EC 1.14.13.-, 1.14.14.1
   H+ + NADPH + O2 + lovastatin lactone form -> H2O + NADP+ + 3''-hydroxy-lovastatin lactone form  (endoplasmic reticulum)
   Genes: cyp3a65 or cyp2y3
   Evidence: PMID 1929403, 15998357, 11029845

561. 3HLVSTitr
   3''-hydroxy-lovastatin lactone form [endoplasmic reticulum] <-> 3''-hydroxy-lovastatin lactone form [cytosol]

562. oxidation of lovastatin to 6-beta-hydroxy-lovastatin in hepatocytes, EC 1.14.13.-, 1.14.14.1
   H+ + NADPH + O2 + lovastatin lactone form -> H2O + NADP+ + 6'-beta-hydroxy-lovastatin lactone form  (endoplasmic reticulum)
   Genes: cyp3a65 or cyp2y3
   Evidence: PMID 1929403, 15998357, 11029845

563. oxidation of lovastatin to 6-exomethylene-lovastatin in hepatocytes, EC 1.14.13.-, 1.14.14.1
   H+ + NADPH + O2 + lovastatin lactone form -> 2 H2O + NADP+ + 6'-exomethylene-lovastatin lactone form  (endoplasmic reticulum)
   Genes: cyp3a65 or cyp2y3
   Evidence: PMID 1929403, 15998357, 11029845

564. efflux of midazolam-glucuronide into hepatic vein
   Midazolam-glucuronide [cytosol] <-> Midazolam-glucuronide [extracellular]
   Evidence: PMID 18256203, 7199324

565. uptake of midazolam by enterocytes
   Midazolam [extracellular] <-> Midazolam [cytosol]
   Evidence: PMID 17498391

566. efflux of midazolam by P-gp from the enterocytes into lumen, EC 7.6.2.2
   ATP [cytosol] + H2O [cytosol] + Midazolam [cytosol] -> ADP [cytosol] + H+ [cytosol] + Pi [cytosol] + Midazolam [extracellular]
   Genes: abcb4
   Evidence: PMID 12751631

567. MDZitr
   Midazolam [cytosol] <-> Midazolam [endoplasmic reticulum]

568. MDZGLChr
   UDP-glucuronate + Midazolam -> UDP + Midazolam-glucuronide  (endoplasmic reticulum)

569. MDZGLCitr
   Midazolam-glucuronide [endoplasmic reticulum] <-> Midazolam-glucuronide [cytosol]

570. uptake of tacrolimus by enterocytes
   Tacrolimus [extracellular] <-> Tacrolimus [cytosol]
   Evidence: PMID 12676880

571. efflux of tacrolimus into intestinal lumen by P-gp
   ATP [cytosol] + H2O [cytosol] + Tacrolimus [cytosol] -> ADP [cytosol] + H+ [cytosol] + Pi [cytosol] + Tacrolimus [extracellular]
   Genes: abcb4
   Note: https://link.springer.com/chapter/10.1007/978-1-4419-0840-7_2

572. TACRitr
   Tacrolimus [cytosol] <-> Tacrolimus [endoplasmic reticulum]

Subsystem: Drug metabolism